A KEGG organism pathway
Organism: Collimonas arenae (Prokaryotes > Bacteria > Betaproteobacteria > Collimonas)
Genes are placed on KEGG's reference pathway by orthology. The organism may not use every step.

[Reaction sequence 1]
1. Chorismate <=> 4-Hydroxybenzoate. 4-Hydroxybenzoate + Pyruvate <=> Chorismate (R01302, EC 4.1.3.40). Catalysed by chorismate lyase: LT85_0865.
2. 4-Hydroxybenzoate + all-trans-Polyprenyl diphosphate => 4-Hydroxy-3-polyprenylbenzoate. all-trans-Polyprenyl diphosphate + 4-Hydroxybenzoate <=> 4-Hydroxy-3-polyprenylbenzoate + Diphosphate (R05000, EC 2.5.1.39). Catalysed by 4-hydroxybenzoate polyprenyltransferase: LT85_0838.
3. 4-Hydroxy-3-polyprenylbenzoate => 2-Polyprenylphenol. 2-Polyprenylphenol + CO2 <=> 4-Hydroxy-3-polyprenylbenzoate (R04985, EC 4.1.1.98). Catalysed by 4-hydroxy-3-polyprenylbenzoate decarboxylase: LT85_3525; flavin prenyltransferase: ubiX (LT85_4450).
4. 2-Polyprenylphenol => 2-Polyprenyl-6-hydroxyphenol. 2-Polyprenylphenol + NADPH + H+ + Oxygen <=> 2-Polyprenyl-6-hydroxyphenol + NADP+ + H2O (R08768, EC 1.14.13.240). Catalysed by 2-polyprenylphenol 6-hydroxylase: LT85_4455.
5. 2-Polyprenyl-6-hydroxyphenol => 2-Polyprenyl-6-methoxyphenol. 2-Polyprenyl-6-hydroxyphenol + S-Adenosyl-L-methionine <=> 2-Polyprenyl-6-methoxyphenol + S-Adenosyl-L-homocysteine (R08769, EC 2.1.1.222). Catalysed by 2-polyprenyl-6-hydroxyphenyl methylase / 3-demethylubiquinone-9 3-methyltransferase: LT85_4305.
6. 2-Polyprenyl-6-methoxyphenol => 2-Methoxy-6-all-trans-polyprenyl-1,4-benzoquinol. 2-Polyprenyl-6-methoxyphenol + Oxygen <=> 2-Methoxy-6-all-trans-polyprenyl-1,4-benzoquinol + H2O (R12658, EC 1.14.13.-). Catalysed by 2-octaprenyl-6-methoxyphenol hydroxylase: LT85_4147.
7. 2-Methoxy-6-all-trans-polyprenyl-1,4-benzoquinol => 5-Methoxy-2-methyl-3-(all-trans-polyprenyl)benzene-1,4-diol. S-Adenosyl-L-methionine + 2-Methoxy-6-all-trans-polyprenyl-1,4-benzoquinol <=> S-Adenosyl-L-homocysteine + 5-Methoxy-2-methyl-3-(all-trans-polyprenyl)benzene-1,4-diol (R09737, EC 2.1.1.201). Catalysed by demethylmenaquinone methyltransferase / 2-methoxy-6-polyprenyl-1,4-benzoquinol methylase: ubiE (LT85_0698).
8. 5-Methoxy-2-methyl-3-(all-trans-polyprenyl)benzene-1,4-diol => 3-Demethylubiquinol. 5-Methoxy-2-methyl-3-(all-trans-polyprenyl)benzene-1,4-diol + Reduced acceptor + Oxygen <=> 3-Demethylubiquinol + Acceptor + H2O (R12067, EC 1.14.99.60). Catalysed by 3-demethoxyubiquinol 3-hydroxylase: LT85_4521.
9. 3-Demethylubiquinol => Ubiquinol. S-Adenosyl-L-methionine + 3-Demethylubiquinol <=> S-Adenosyl-L-homocysteine + Ubiquinol (R12657, EC 2.1.1.64). Catalysed by 2-polyprenyl-6-hydroxyphenyl methylase / 3-demethylubiquinone-9 3-methyltransferase: LT85_4305.

[Further reactions]
* Chorismate <=> Isochorismate (R01717, EC 5.4.4.2). Catalysed by isochorismate synthase: LT85_1804.
* Demethylmenaquinol => Menaquinol. Demethylmenaquinol + S-Adenosyl-L-methionine <=> Menaquinol + S-Adenosyl-L-homocysteine (R09736, EC 2.1.1.163). Catalysed by demethylmenaquinone methyltransferase / 2-methoxy-6-polyprenyl-1,4-benzoquinol methylase: ubiE.
* Phylloquinone => Phylloquinol. Phylloquinone + NADH + H+ <=> Phylloquinol + NAD+ (R03816, EC 1.6.5.2). Catalysed by NAD(P)H dehydrogenase (quinone): LT85_1370; NAD(P)H dehydrogenase (quinone): wrbA (LT85_1654), wrbA (LT85_1181).
* Links 2-Polyprenyl-3-methyl-6-methoxy-1,4-benzoquinone and 2-Polyprenyl-3-methyl-5-hydroxy-6-methoxy-1,4-benzoquinone. 2-Polyprenyl-3-methyl-6-methoxy-1,4-benzoquinone + Reduced acceptor + Oxygen <=> 2-Polyprenyl-3-methyl-5-hydroxy-6-methoxy-1,4-benzoquinone + Acceptor + H2O (R08775, EC 1.14.13.-). Catalysed by 3-demethoxyubiquinol 3-hydroxylase: LT85_4521.
* Menaquinone => Menaquinol. Menaquinone + H+ + NADH <=> Menaquinol + NAD+ (R02964, EC 1.6.5.2). Catalysed by NAD(P)H dehydrogenase (quinone): LT85_1370; NAD(P)H dehydrogenase (quinone): wrbA.
* 3-(4-Hydroxyphenyl)pyruvate => Homogentisate. 3-(4-Hydroxyphenyl)pyruvate + Oxygen <=> Homogentisate + CO2 (R02521, EC 1.13.11.27). Catalysed by 4-hydroxyphenylpyruvate dioxygenase: LT85_3189, LT85_1751.
* 2-Polyprenyl-6-methoxyphenol + Oxygen <=> 2-Polyprenyl-6-methoxy-1,4-benzoquinone + H2O (R08773, EC 1.14.13.-). Catalysed by 2-octaprenyl-6-methoxyphenol hydroxylase: LT85_4147.
* 2-Polyprenyl-6-methoxy-1,4-benzoquinone + S-Adenosyl-L-methionine <=> 2-Polyprenyl-3-methyl-6-methoxy-1,4-benzoquinone + S-Adenosyl-L-homocysteine (R08774). Catalysed by demethylmenaquinone methyltransferase / 2-methoxy-6-polyprenyl-1,4-benzoquinol methylase: ubiE.

[Compounds on the reference map, across all species]
L-Tyrosine; 4-Hydroxybenzoate; p-Coumaroyl-CoA; Chorismate; Geranyl diphosphate; Geranylgeranyl diphosphate; Ubiquinol; trans-Cinnamate; Homogentisate; 4-Coumarate; Menaquinone; Isochorismate; 3-(4-Hydroxyphenyl)pyruvate; Phylloquinone; alpha-Tocopherol; gamma-Tocopherol; 2-Succinylbenzoate; 4-Hydroxybenzoyl-CoA; 2-Succinylbenzoyl-CoA; Phylloquinol; 1,4-Dihydroxy-2-naphthoate; (R)-3-(4-Hydroxyphenyl)lactate; 4-(beta-D-Glucosyloxy)benzoate; all-trans-Nonaprenyl diphosphate; Phytyl diphosphate; 2-Polyprenylphenol; (1R,6R)-6-Hydroxy-2-succinylcyclohexa-2,4-diene-1-carboxylate; Menaquinol; all-trans-Polyprenyl diphosphate; 4-Hydroxy-3-polyprenylbenzoate; Vitamin K1 epoxide; Spirodilactone; Geranylhydroquinone; 2-Phytyl-1,4-naphthoquinone; delta-Tocopherol; beta-Tocopherol; alpha-Tocotrienol; beta-Tocotrienol; gamma-Tocotrienol; delta-Tocotrienol; 1,4-Dihydroxy-2-naphthoyl-CoA; 2-Methyl-6-phytylquinol; 2,3-Dimethyl-5-phytylquinol; 2-Succinyl-5-enolpyruvyl-6-hydroxy-3-cyclohexene-1-carboxylate; Plastoquinol-9; Futalosine; Dehypoxanthine futalosine; Cyclic dehypoxanthine futalosine; 1,4-Dihydroxy-6-naphthoate; Shikonin; 2-Polyprenyl-6-hydroxyphenol; 2-Polyprenyl-6-methoxyphenol; 3,4-Dihydroxy-5-polyprenylbenzoate; 3-Methoxy-4-hydroxy-5-polyprenylbenzoate; 2-Methyl-6-solanyl-1,4-benzoquinol; Geranyl-hydroxybenzoate; 3''-Hydroxy-geranylhydroquinone; Deoxyshikonin; Dihydroechinofuran; Dihydroshikonofuran; Demethylmenaquinol; 2-Methoxy-6-all-trans-polyprenyl-1,4-benzoquinol; 5-Methoxy-2-methyl-3-(all-trans-polyprenyl)benzene-1,4-diol; 2,3-Epoxymenaquinone; 6-Geranylgeranyl-2-methylbenzene-1,4-diol; 6-Geranylgeranyl-2,3-dimethylbenzene-1,4-diol; 3-[(1-Carboxyvinyl)oxy]benzoate; 6-Amino-6-deoxyfutalosine; Demethylphylloquinol; 3-Demethylubiquinol; 2-Carboxy-1,4-naphthoquinone

Name of this pathway: Ubiquinone and other terpenoid-quinone biosynthesis - Collimonas arenae
KEGG pathway care00130
Class: Metabolism > Metabolism of cofactors and vitamins

Ubiquinone (UQ), also called coenzyme Q, and plastoquinone (PQ) are electron carriers in oxidative phosphorylation and photosynthesis, respectively. The quinoid nucleus of ubiquinone is derived from the shikimate pathway; 4-hydroxybenzoate is directly formed from chorismate in bacteria, while it can be formed from either chorismate or tyrosine in yeast. The following biosynthesis of terpenoid moiety involves reactions of prenylation, decarboxylation, and three hydroxylations alternating with three methylations. The order of these reactions are somewhat different between bacteria and yeast. Phylloquinone (vitamin K1), menaquinone (vitamin K2), and tocopherol (vitamin E) are fat-soluble vitamins. Phylloquinone is a compound present in all photosynthetic plants serving as a cofactor for photosystem I-mediated electron transport. Menaquinone is an obligatory component of the electron-transfer pathway in bacteria.

[Modules complete in this genome]
* Ubiquinone biosynthesis, prokaryotes, chorismate (+ polyprenyl-PP) => ubiquinol (M00117)

[Related pathways]
* Oxidative phosphorylation; Phenylalanine, tyrosine and tryptophan biosynthesis; Terpenoid backbone biosynthesis
